MapMan bin: Cytoskeleton organisation > microtubular network > microtubule Tubulin heterodimer formation
Species: Carica papaya
Database: MapMan bin assignment (PLAZA 5.0)
Identifier: 20.1.2
Parent bin: Cytoskeleton organisation > microtubular network
Child terms with annotated genes: Cytoskeleton organisation > microtubular network > microtubule Tubulin heterodimer formation > gamma-Tubulin Ring Complex (gamma-TuRC) (6); Cytoskeleton organisation > microtubular network > microtubule Tubulin heterodimer formation > Augmin gamma-Tubulin Ring Complex recruiting complex (10); Cytoskeleton organisation > microtubular network > microtubule Tubulin heterodimer formation > CCT-interacting tubulin folding cofactor (PLP3) (1)

Cytoskeleton organisation > microtubular network > microtubule Tubulin heterodimer formation > gamma-Tubulin Ring Complex (gamma-TuRC) (6):
- Cpa.g.sc103.96
- Cpa.g.sc103.97
- Cpa.g.sc19.263
- Cpa.g.sc2180.1
- Cpa.g.sc64.8
- Cpa.g.sc9.255

Cytoskeleton organisation > microtubular network > microtubule Tubulin heterodimer formation > Augmin gamma-Tubulin Ring Complex recruiting complex (10):
Cpa.g.sc46.181 Cpa.g.sc883.1 Cpa.g.sc132.18 Cpa.g.sc5.203 Cpa.g.sc116.84 Cpa.g.sc130.41 Cpa.g.sc12.303 Cpa.g.sc8.76 Cpa.g.sc73.74 Cpa.g.sc541.1

Cytoskeleton organisation > microtubular network > microtubule Tubulin heterodimer formation > CCT-interacting tubulin folding cofactor (PLP3) (1):
- Cpa.g.sc6.171
